A KEGG organism pathway
Organism: Melittangium boletus (Prokaryotes > Bacteria > Myxococcota > Melittangium)
Projected from a reference pathway through KEGG orthologs, so not all of it need apply to this organism.

[Reaction sequence 1]
(1) Acetyl-[acyl-carrier protein] + Malonyl-[acyl-carrier protein] => Acetoacetyl-[acp]. Acetyl-[acyl-carrier protein] + Malonyl-[acyl-carrier protein] <=> Acetoacetyl-[acp] + CO2 + Acyl-carrier protein (R04355, EC 2.3.1.179, 2.3.1.41). Catalysed by 3-oxoacyl-[acyl-carrier-protein] synthase I: MEBOL_001121; 3-oxoacyl-[acyl-carrier-protein] synthase II: MEBOL_003195, MEBOL_005966, MEBOL_001525, MEBOL_001695, MEBOL_000248.
(2) Acetoacetyl-[acp] <=> (3R)-3-Hydroxybutanoyl-[acyl-carrier protein]. (3R)-3-Hydroxybutanoyl-[acyl-carrier protein] + NADP+ <=> Acetoacetyl-[acp] + NADPH + H+ (R04533, EC 1.1.1.100). Catalysed by 3-oxoacyl-[acyl-carrier protein] reductase: MEBOL_003044, MEBOL_005964, MEBOL_007830, MEBOL_002704, MEBOL_003610, MEBOL_004723.
(3) (3R)-3-Hydroxybutanoyl-[acyl-carrier protein] <=> But-2-enoyl-[acyl-carrier protein]. (3R)-3-Hydroxybutanoyl-[acyl-carrier protein] <=> But-2-enoyl-[acyl-carrier protein] + H2O (R04428, EC 4.2.1.59). Catalysed by 3-hydroxyacyl-[acyl-carrier-protein] dehydratase: MEBOL_006007.
(4) But-2-enoyl-[acyl-carrier protein] <=> Butyryl-[acp]. Butyryl-[acp] + NADP+ <=> But-2-enoyl-[acyl-carrier protein] + NADPH + H+ (R04430, EC 1.3.1.104). Catalysed by enoyl-[acyl-carrier protein] reductase III: MEBOL_004393.
(5) Butyryl-[acp] + Malonyl-[acyl-carrier protein] => 3-Oxohexanoyl-[acp]. Butyryl-[acp] + Malonyl-[acyl-carrier protein] <=> 3-Oxohexanoyl-[acp] + CO2 + Acyl-carrier protein (R04952, EC 2.3.1.179, 2.3.1.41). Catalysed by 3-oxoacyl-[acyl-carrier-protein] synthase I: MEBOL_001121; 3-oxoacyl-[acyl-carrier-protein] synthase II: MEBOL_003195, MEBOL_005966, MEBOL_001525, MEBOL_001695, MEBOL_000248.
(6) 3-Oxohexanoyl-[acp] <=> (3R)-3-Hydroxyhexanoyl-[acyl-carrier protein]. (3R)-3-Hydroxyhexanoyl-[acyl-carrier protein] + NADP+ <=> 3-Oxohexanoyl-[acp] + NADPH + H+ (R04953, EC 1.1.1.100). Catalysed by 3-oxoacyl-[acyl-carrier protein] reductase: MEBOL_003044, MEBOL_005964, MEBOL_007830, MEBOL_002704, MEBOL_003610, MEBOL_004723.
(7) (3R)-3-Hydroxyhexanoyl-[acyl-carrier protein] <=> trans-Hex-2-enoyl-[acp]. (3R)-3-Hydroxyhexanoyl-[acyl-carrier protein] <=> trans-Hex-2-enoyl-[acp] + H2O (R04954, EC 4.2.1.59). Catalysed by 3-hydroxyacyl-[acyl-carrier-protein] dehydratase: MEBOL_006007.
(8) trans-Hex-2-enoyl-[acp] <=> Hexanoyl-[acp]. Hexanoyl-[acp] + NADP+ <=> trans-Hex-2-enoyl-[acp] + NADPH + H+ (R04956, EC 1.3.1.104). Catalysed by enoyl-[acyl-carrier protein] reductase III: MEBOL_004393.
(9) Hexanoyl-[acp] + Malonyl-[acyl-carrier protein] => 3-Oxooctanoyl-[acp]. Hexanoyl-[acp] + Malonyl-[acyl-carrier protein] <=> 3-Oxooctanoyl-[acp] + CO2 + Acyl-carrier protein (R04957, EC 2.3.1.179, 2.3.1.41). Catalysed by 3-oxoacyl-[acyl-carrier-protein] synthase I: MEBOL_001121; 3-oxoacyl-[acyl-carrier-protein] synthase II: MEBOL_003195, MEBOL_005966, MEBOL_001525, MEBOL_001695, MEBOL_000248.
(10) 3-Oxooctanoyl-[acp] <=> (3R)-3-Hydroxyoctanoyl-[acyl-carrier protein]. (3R)-3-Hydroxyoctanoyl-[acyl-carrier protein] + NADP+ <=> 3-Oxooctanoyl-[acp] + NADPH + H+ (R04536, EC 1.1.1.100). Catalysed by 3-oxoacyl-[acyl-carrier protein] reductase: MEBOL_003044, MEBOL_005964, MEBOL_007830, MEBOL_002704, MEBOL_003610, MEBOL_004723.
(11) (3R)-3-Hydroxyoctanoyl-[acyl-carrier protein] <=> trans-Oct-2-enoyl-[acp]. (3R)-3-Hydroxyoctanoyl-[acyl-carrier protein] <=> trans-Oct-2-enoyl-[acp] + H2O (R04537, EC 4.2.1.59). Catalysed by 3-hydroxyacyl-[acyl-carrier-protein] dehydratase: MEBOL_006007.
(12) trans-Oct-2-enoyl-[acp] <=> Octanoyl-[acp]. Octanoyl-[acp] + NADP+ <=> trans-Oct-2-enoyl-[acp] + NADPH + H+ (R04959, EC 1.3.1.104). Catalysed by enoyl-[acyl-carrier protein] reductase III: MEBOL_004393.
(13) Octanoyl-[acp] + Malonyl-[acyl-carrier protein] => 3-Oxodecanoyl-[acp]. Octanoyl-[acp] + Malonyl-[acyl-carrier protein] <=> 3-Oxodecanoyl-[acp] + CO2 + Acyl-carrier protein (R04960, EC 2.3.1.179, 2.3.1.41). Catalysed by 3-oxoacyl-[acyl-carrier-protein] synthase I: MEBOL_001121; 3-oxoacyl-[acyl-carrier-protein] synthase II: MEBOL_003195, MEBOL_005966, MEBOL_001525, MEBOL_001695, MEBOL_000248.
(14) 3-Oxodecanoyl-[acp] <=> (3R)-3-Hydroxydecanoyl-[acyl-carrier protein]. (3R)-3-Hydroxydecanoyl-[acyl-carrier protein] + NADP+ <=> 3-Oxodecanoyl-[acp] + NADPH (R04534, EC 1.1.1.100). Catalysed by 3-oxoacyl-[acyl-carrier protein] reductase: MEBOL_003044, MEBOL_005964, MEBOL_007830, MEBOL_002704, MEBOL_003610, MEBOL_004723.
(15) (3R)-3-Hydroxydecanoyl-[acyl-carrier protein] <=> trans-Dec-2-enoyl-[acp]. (3R)-3-Hydroxydecanoyl-[acyl-carrier protein] <=> trans-Dec-2-enoyl-[acp] + H2O (R04535, EC 4.2.1.59). Catalysed by 3-hydroxyacyl-[acyl-carrier-protein] dehydratase: MEBOL_006007.
(16) trans-Dec-2-enoyl-[acp] <=> Decanoyl-[acp]. Decanoyl-[acp] + NADP+ <=> trans-Dec-2-enoyl-[acp] + NADPH + H+ (R04962, EC 1.3.1.104). Catalysed by enoyl-[acyl-carrier protein] reductase III: MEBOL_004393.
(17) Decanoyl-[acp] + Malonyl-[acyl-carrier protein] => 3-Oxododecanoyl-[acp]. Decanoyl-[acp] + Malonyl-[acyl-carrier protein] <=> 3-Oxododecanoyl-[acp] + CO2 + Acyl-carrier protein (R04963, EC 2.3.1.179, 2.3.1.41). Catalysed by 3-oxoacyl-[acyl-carrier-protein] synthase I: MEBOL_001121; 3-oxoacyl-[acyl-carrier-protein] synthase II: MEBOL_003195, MEBOL_005966, MEBOL_001525, MEBOL_001695, MEBOL_000248.
(18) 3-Oxododecanoyl-[acp] <=> (3R)-3-Hydroxydodecanoyl-[acyl-carrier protein]. (3R)-3-Hydroxydodecanoyl-[acyl-carrier protein] + NADP+ <=> 3-Oxododecanoyl-[acp] + NADPH + H+ (R04964, EC 1.1.1.100). Catalysed by 3-oxoacyl-[acyl-carrier protein] reductase: MEBOL_003044, MEBOL_005964, MEBOL_007830, MEBOL_002704, MEBOL_003610, MEBOL_004723.
(19) (3R)-3-Hydroxydodecanoyl-[acyl-carrier protein] <=> trans-Dodec-2-enoyl-[acp]. (3R)-3-Hydroxydodecanoyl-[acyl-carrier protein] <=> trans-Dodec-2-enoyl-[acp] + H2O (R04965, EC 4.2.1.59). Catalysed by 3-hydroxyacyl-[acyl-carrier-protein] dehydratase: MEBOL_006007.
(20) trans-Dodec-2-enoyl-[acp] <=> Dodecanoyl-[acyl-carrier protein]. Dodecanoyl-[acyl-carrier protein] + NADP+ <=> trans-Dodec-2-enoyl-[acp] + NADPH + H+ (R04725, EC 1.3.1.104). Catalysed by enoyl-[acyl-carrier protein] reductase III: MEBOL_004393.
(21) Dodecanoyl-[acyl-carrier protein] + Malonyl-[acyl-carrier protein] => 3-Oxotetradecanoyl-[acp]. Dodecanoyl-[acyl-carrier protein] + Malonyl-[acyl-carrier protein] <=> 3-Oxotetradecanoyl-[acp] + CO2 + Acyl-carrier protein (R04726, EC 2.3.1.179, 2.3.1.41). Catalysed by 3-oxoacyl-[acyl-carrier-protein] synthase I: MEBOL_001121; 3-oxoacyl-[acyl-carrier-protein] synthase II: MEBOL_003195, MEBOL_005966, MEBOL_001525, MEBOL_001695, MEBOL_000248.
(22) 3-Oxotetradecanoyl-[acp] <=> (3R)-3-Hydroxytetradecanoyl-[acyl-carrier protein]. (3R)-3-Hydroxytetradecanoyl-[acyl-carrier protein] + NADP+ <=> 3-Oxotetradecanoyl-[acp] + NADPH + H+ (R04566, EC 1.1.1.100). Catalysed by 3-oxoacyl-[acyl-carrier protein] reductase: MEBOL_003044, MEBOL_005964, MEBOL_007830, MEBOL_002704, MEBOL_003610, MEBOL_004723.
(23) (3R)-3-Hydroxytetradecanoyl-[acyl-carrier protein] <=> trans-Tetradec-2-enoyl-[acp]. (3R)-3-Hydroxytetradecanoyl-[acyl-carrier protein] <=> trans-Tetradec-2-enoyl-[acp] + H2O (R04568, EC 4.2.1.59). Catalysed by 3-hydroxyacyl-[acyl-carrier-protein] dehydratase: MEBOL_006007.
(24) trans-Tetradec-2-enoyl-[acp] <=> Tetradecanoyl-[acp]. Tetradecanoyl-[acp] + NADP+ <=> trans-Tetradec-2-enoyl-[acp] + NADPH + H+ (R04967, EC 1.3.1.104). Catalysed by enoyl-[acyl-carrier protein] reductase III: MEBOL_004393.
(25) Tetradecanoyl-[acp] + Malonyl-[acyl-carrier protein] => 3-Oxohexadecanoyl-[acp]. Tetradecanoyl-[acp] + Malonyl-[acyl-carrier protein] <=> 3-Oxohexadecanoyl-[acp] + CO2 + Acyl-carrier protein (R04968, EC 2.3.1.179, 2.3.1.41). Catalysed by 3-oxoacyl-[acyl-carrier-protein] synthase I: MEBOL_001121; 3-oxoacyl-[acyl-carrier-protein] synthase II: MEBOL_003195, MEBOL_005966, MEBOL_001525, MEBOL_001695, MEBOL_000248.
(26) 3-Oxohexadecanoyl-[acp] <=> (3R)-3-Hydroxypalmitoyl-[acyl-carrier protein]. (3R)-3-Hydroxypalmitoyl-[acyl-carrier protein] + NADP+ <=> 3-Oxohexadecanoyl-[acp] + NADPH + H+ (R04543, EC 1.1.1.100). Catalysed by 3-oxoacyl-[acyl-carrier protein] reductase: MEBOL_003044, MEBOL_005964, MEBOL_007830, MEBOL_002704, MEBOL_003610, MEBOL_004723.
(27) (3R)-3-Hydroxypalmitoyl-[acyl-carrier protein] <=> trans-Hexadec-2-enoyl-[acp]. (3R)-3-Hydroxypalmitoyl-[acyl-carrier protein] <=> trans-Hexadec-2-enoyl-[acp] + H2O (R04544, EC 4.2.1.59). Catalysed by 3-hydroxyacyl-[acyl-carrier-protein] dehydratase: MEBOL_006007.
(28) trans-Hexadec-2-enoyl-[acp] <=> Hexadecanoyl-[acp]. Hexadecanoyl-[acp] + NADP+ <=> trans-Hexadec-2-enoyl-[acp] + NADPH + H+ (R04970, EC 1.3.1.104). Catalysed by enoyl-[acyl-carrier protein] reductase III: MEBOL_004393.

[Reaction sequence 2 (genes listed for only part of it)]
(1) Acetyl-CoA <=> Malonyl-CoA. ATP + Acetyl-CoA + HCO3- <=> ADP + Orthophosphate + Malonyl-CoA (R00742, EC 6.4.1.2). Catalysed by acetyl-CoA carboxylase, biotin carboxylase subunit: MEBOL_001256, MEBOL_001422, MEBOL_004571; acetyl-CoA carboxylase carboxyl transferase subunit alpha: MEBOL_006442; acetyl-CoA carboxylase carboxyl transferase subunit beta: MEBOL_000435; acetyl-CoA carboxylase biotin carboxyl carrier protein: MEBOL_001255, MEBOL_001423.
(2) Malonyl-CoA => Malonyl-[acyl-carrier protein]. Malonyl-CoA + Acyl-carrier protein <=> CoA + Malonyl-[acyl-carrier protein] (R01626, EC 2.3.1.39). Catalysed by [acyl-carrier-protein] S-malonyltransferase: MEBOL_007015, MEBOL_006606, MEBOL_005963.
(3) From the substrate of step 1: Acetyl-CoA => Acetyl-[acyl-carrier protein]. Reaction R01624. No gene is listed for this step.
(4) Acetyl-[acyl-carrier protein] + Malonyl-[acyl-carrier protein] => Acetoacetyl-[acp]. Reaction R04355 (MEBOL_001121, MEBOL_003195, MEBOL_005966, MEBOL_001525, MEBOL_001695, MEBOL_000248), as in step 1 of reaction sequence 1.
* Alternative to steps 3-4: Acetyl-CoA + Malonyl-[acyl-carrier protein] => Acetoacetyl-[acp]. Acetyl-CoA + Malonyl-[acyl-carrier protein] <=> Acetoacetyl-[acp] + CoA + CO2 (R10707, EC 2.3.1.180). Catalysed by 3-oxoacyl-[acyl-carrier-protein] synthase III: MEBOL_005962, MEBOL_003612.

[Further reactions]
* Hexadecanoic acid => Palmitoyl-CoA. ATP + Hexadecanoic acid + CoA <=> AMP + Palmitoyl-CoA + Diphosphate (R01280, EC 6.2.1.3). Catalysed by long-chain-fatty-acid---CoA ligase: MEBOL_002081, MEBOL_005080, MEBOL_002622, MEBOL_008059, MEBOL_006514, MEBOL_005809.
* Acyl-[acyl-carrier protein] + Malonyl-[acyl-carrier protein] => 3-Oxoacyl-[acyl-carrier protein]. Acyl-[acyl-carrier protein] + Malonyl-[acyl-carrier protein] <=> 3-Oxoacyl-[acyl-carrier protein] + CO2 + Acyl-carrier protein (R02768, EC 2.3.1.179, 2.3.1.41). Catalysed by 3-oxoacyl-[acyl-carrier-protein] synthase I: MEBOL_001121; 3-oxoacyl-[acyl-carrier-protein] synthase II: MEBOL_003195, MEBOL_005966, MEBOL_001525, MEBOL_001695, MEBOL_000248.
* 3-Oxoacyl-[acyl-carrier protein] <=> (3R)-3-Hydroxyacyl-[acyl-carrier protein]. (3R)-3-Hydroxyacyl-[acyl-carrier protein] + NADP+ <=> 3-Oxoacyl-[acyl-carrier protein] + NADPH + H+ (R02767, EC 1.1.1.100). Catalysed by 3-oxoacyl-[acyl-carrier protein] reductase: MEBOL_003044, MEBOL_005964, MEBOL_007830, MEBOL_002704, MEBOL_003610, MEBOL_004723.
* (3R)-3-Hydroxyacyl-[acyl-carrier protein] <=> trans-2,3-Dehydroacyl-[acyl-carrier protein]. (3R)-3-Hydroxyacyl-[acyl-carrier protein] <=> trans-2,3-Dehydroacyl-[acyl-carrier protein] + H2O (R10208, EC 4.2.1.59). Catalysed by 3-hydroxyacyl-[acyl-carrier-protein] dehydratase: MEBOL_006007.
* trans-2,3-Dehydroacyl-[acyl-carrier protein] <=> Acyl-[acyl-carrier protein]. Acyl-[acyl-carrier protein] + NADP+ <=> trans-2,3-Dehydroacyl-[acyl-carrier protein] + NADPH + H+ (R01404, EC 1.3.1.104). Catalysed by enoyl-[acyl-carrier protein] reductase III: MEBOL_004393.
* Hexadecanoyl-[acp] + Malonyl-[acyl-carrier protein] => 3-Oxostearoyl-[acp]. Hexadecanoyl-[acp] + Malonyl-[acyl-carrier protein] <=> 3-Oxostearoyl-[acp] + Acyl-carrier protein + CO2 (R07762, EC 2.3.1.179, 2.3.1.41). Catalysed by 3-oxoacyl-[acyl-carrier-protein] synthase I: MEBOL_001121; 3-oxoacyl-[acyl-carrier-protein] synthase II: MEBOL_003195, MEBOL_005966, MEBOL_001525, MEBOL_001695, MEBOL_000248.
* 3-Oxostearoyl-[acp] <=> (3R)-3-Hydroxyoctadecanoyl-[acyl-carrier protein]. 3-Oxostearoyl-[acp] + NADPH + H+ <=> (3R)-3-Hydroxyoctadecanoyl-[acyl-carrier protein] + NADP+ (R07763, EC 1.1.1.100). Catalysed by 3-oxoacyl-[acyl-carrier protein] reductase: MEBOL_003044, MEBOL_005964, MEBOL_007830, MEBOL_002704, MEBOL_003610, MEBOL_004723.
* (3R)-3-Hydroxyoctadecanoyl-[acyl-carrier protein] <=> (2E)-Octadecenoyl-[acp]. (3R)-3-Hydroxyoctadecanoyl-[acyl-carrier protein] <=> (2E)-Octadecenoyl-[acp] + H2O (R07764, EC 2.3.1.-, 4.2.1.-). Catalysed by 3-hydroxyacyl-[acyl-carrier-protein] dehydratase: MEBOL_006007.
* Long-chain fatty acid => Long-chain acyl-CoA. ATP + Long-chain fatty acid + CoA <=> AMP + Diphosphate + Long-chain acyl-CoA (R00390, EC 6.2.1.3). Catalysed by long-chain-fatty-acid---CoA ligase: MEBOL_002081, MEBOL_005080, MEBOL_002622, MEBOL_008059, MEBOL_006514, MEBOL_005809.

[Compounds on the reference map, across all species]
Acetyl-CoA; Malonyl-CoA; Palmitoyl-CoA; Acyl-[acyl-carrier protein]; Acyl-carrier protein; Hexadecanoic acid; Malonate; Long-chain fatty acid; 3-Oxoacyl-[acyl-carrier protein]; trans-2,3-Dehydroacyl-[acyl-carrier protein]; (9Z)-Octadecenoic acid; Oleoyl-[acyl-carrier protein]; Malonyl-[acyl-carrier protein]; (3R)-3-Hydroxyacyl-[acyl-carrier protein]; Octadecanoic acid; Decanoic acid; Dodecanoic acid; Long-chain acyl-CoA; Acetyl-[acyl-carrier protein]; Octadecanoyl-[acyl-carrier protein]; cis-Dec-3-enoyl-[acp]; But-2-enoyl-[acyl-carrier protein]; (3R)-3-Hydroxybutanoyl-[acyl-carrier protein]; (3R)-3-Hydroxydecanoyl-[acyl-carrier protein]; (3R)-3-Hydroxyoctanoyl-[acyl-carrier protein]; (3R)-3-Hydroxypalmitoyl-[acyl-carrier protein]; (3R)-3-Hydroxytetradecanoyl-[acyl-carrier protein]; Dodecanoyl-[acyl-carrier protein]; Acetoacetyl-[acp]; Butyryl-[acp]; 3-Oxohexanoyl-[acp]; (3R)-3-Hydroxyhexanoyl-[acyl-carrier protein]; trans-Hex-2-enoyl-[acp]; Hexanoyl-[acp]; 3-Oxooctanoyl-[acp]; trans-Oct-2-enoyl-[acp]; Octanoyl-[acp]; 3-Oxodecanoyl-[acp]; trans-Dec-2-enoyl-[acp]; Decanoyl-[acp]; 3-Oxododecanoyl-[acp]; (3R)-3-Hydroxydodecanoyl-[acyl-carrier protein]; trans-Dodec-2-enoyl-[acp]; 3-Oxotetradecanoyl-[acp]; trans-Tetradec-2-enoyl-[acp]; Tetradecanoyl-[acp]; 3-Oxohexadecanoyl-[acp]; trans-Hexadec-2-enoyl-[acp]; Hexadecanoyl-[acp]; Octanoic acid; Tetradecanoic acid; (9Z)-Hexadecenoic acid; 3-Oxostearoyl-[acp]; (3R)-3-Hydroxyoctadecanoyl-[acyl-carrier protein]; (2E)-Octadecenoyl-[acp]; Hexadecenoyl-[acyl-carrier protein]; Long-chain acyl-[acyl-carrier protein]; n-7 Unsaturated acyl-[acyl-carrier protein]

The pathway described above: Fatty acid biosynthesis - Melittangium boletus
KEGG pathway mbd00061
Class: Metabolism > Lipid metabolism

[Modules complete in this genome]
* beta-Oxidation, acyl-CoA synthesis (M00086)
* Fatty acid biosynthesis, initiation (M00082)
* Fatty acid biosynthesis, elongation (M00083)

[Related pathways]
* Citrate cycle (TCA cycle); Fatty acid degradation; Mycolic acid biosynthesis; beta-Alanine metabolism; Glycerolipid metabolism; Glycerophospholipid metabolism; Pyruvate metabolism; Lipoic acid metabolism
